L-isoleucine biosynthesis in Phytophthora sojae strain P6497

Class: Amino-acid biosynthesis. Proteins placed by automatic annotation (unreviewed entries).

Sub-pathway: 2-oxobutanoate from L-threonine
Step 1 of 1: threonine ammonia-lyase (EC 4.3.1.19). Genes: PHYSODRAFT_346791 (G4ZQR5), PHYSODRAFT_565369 (G5A9Y4)
  L-threonine = 2-oxobutanoate + NH4(+) [RHEA:22108]

Sub-pathway: L-isoleucine from 2-oxobutanoate
Step 1 of 4: acetolactate synthase (EC 2.2.1.6). Genes: PHYSODRAFT_248814 (G4YQB6)
  2 pyruvate + H(+) = (2S)-2-acetolactate + CO2 [RHEA:25249]
Step 2 of 4: ketol-acid reductoisomerase (NADP(+)) (EC 1.1.1.86); ketol-acid reductoisomerase [NAD(P)(+)] (EC 1.1.1.383). Genes: PHYSODRAFT_537835 (G4YE49)
  (2R)-2,3-dihydroxy-3-methylbutanoate + NADP(+) = (2S)-2-acetolactate + NADPH + H(+) [RHEA:22068]
  (2R,3R)-2,3-dihydroxy-3-methylpentanoate + NADP(+) = (S)-2-ethyl-2-hydroxy-3-oxobutanoate + NADPH + H(+) [RHEA:13493]
Step 3 of 4: dihydroxy-acid dehydratase (EC 4.2.1.9). Genes: PHYSODRAFT_557322 (G4Z8C0)
  (2R)-2,3-dihydroxy-3-methylbutanoate = 3-methyl-2-oxobutanoate + H2O [RHEA:24809]
  (2R,3R)-2,3-dihydroxy-3-methylpentanoate = (S)-3-methyl-2-oxopentanoate + H2O [RHEA:27694]

Not placed at a step:
Other members. Genes: PHYSODRAFT_343770 (G4YMC6)
